salicylate glucosides biosynthesis IV

Organism: Rosa multiflora
Source: RmultifloraCyc enzyme list, placed on PMN pathways by enzyme name (computationally predicted pathway/genome database)

Reactions in order:
1. salicylate + UDP-α-D-glucose => salicylate 2-O-β-D-glucoside + UDP + H+ (EC 2.4.1; RXN-11658)
   enzyme: salicylate glucosyltransferase, encoded by RMU_SC0015110.1_G000001, RMU_SC0015886.1_G000001, RMU_SC0005654.1_G000013, RMU_SC0006218.1_G000016, RMU_SC0019708.1_G000001, RMU_SC0001598.1_G000024, RMU_SC0030208.1_G000001, RMU_SC0030209.1_G000001, RMU_SC0001700.1_G000057, RMU_SC0001738.1_G000012, RMU_SC0032877.1_G000001, RMU_SC0001896.1_G000039, RMU_SC0041438.1_G000001, RMU_CO7980534.1_G000001, RMU_SC0008647.1_G000032, RMU_CO8160604.1_G000001, RMU_SC0003882.1_G000022, RMU_SC0004295.1_G000009, RMU_CO8326727.1_G000001, RMU_CO8345885.1_G000002, RMU_SSC0000084.1_G000002, RMU_SSC0000084.1_G000007, RMU_SSC0000084.1_G000009, RMU_SC0005246.1_G000002, RMU_SC0005246.1_G000003

Genes (25): RMU_SC0015110.1_G000001, RMU_SC0015886.1_G000001, RMU_SC0005654.1_G000013, RMU_SC0006218.1_G000016, RMU_SC0019708.1_G000001, RMU_SC0001598.1_G000024, RMU_SC0030208.1_G000001, RMU_SC0030209.1_G000001, RMU_SC0001700.1_G000057, RMU_SC0001738.1_G000012, RMU_SC0032877.1_G000001, RMU_SC0001896.1_G000039, RMU_SC0041438.1_G000001, RMU_CO7980534.1_G000001, RMU_SC0008647.1_G000032, RMU_CO8160604.1_G000001, RMU_SC0003882.1_G000022, RMU_SC0004295.1_G000009, RMU_CO8326727.1_G000001, RMU_CO8345885.1_G000002, RMU_SSC0000084.1_G000002, RMU_SSC0000084.1_G000007, RMU_SSC0000084.1_G000009, RMU_SC0005246.1_G000002, RMU_SC0005246.1_G000003

Identifier: PWY-6762
Synonyms: SA glucosides biosynthesis IV; salicylate 2-O-β-D-glucoside biosynthesis; salicylic acid glucosides biosynthesis IV; SAG-β-D-glucoside biosynthesis; salicylic acid 2-O-β-D-glucoside biosynthesis
Pathway class: Salicylate Biosynthesis
Evidence in the reference record: experimental
References: PMID 20177744, 18248508

Summary (from the reference record of this pathway):
General Background Salicylic acid (salicylate; SA) is an aromatic compound commonly found throughout the plant kingdom that is also found in some bacteria. In plants SA affects numerous biological and physiological processes, including plant defense (via the systematic acquired resistance system [PMID 15283665, 12873532]), allelopathy, flowering, and stomatal movement. Given its important signaling role, plants often chemically modify SA by attaching glycosyl, methyl, or other groups to SA to alters its activity, volatility, or other properties. In particular, salicylate 2-O-β-D-glucoside (SAG) is believed to be more water-soluble than SA, thus enabling it enter the vacuole more easily via an ABC transporter or a H+-antiporter [PMID 15032822, 15871031]. This process may serve to prevent plants from being over-exposed to active SA and/or may enable the storage of this important signaling compound [PMID 18248508]. Notably, in some species, enzymes that perform this glucosylation are up-regulated as levels of SA rise. About This Pathway A number of plant species have been shown to catalyze the formation of SAG, such as Nicotiana tabacum (tobacco) [PMID 15871031], Populus (poplar) species and hybrids, [PMID 20177744, 17599371], Brassica napus [PMID 19449088], and Oryza sativa (rice) [PMID 12228500]. SAG may be further modified to produce additional salicylate glucosides that differ between species. For example, 2,5-dihydroxybenzoate 2-O-β-D-glucoside is made by Arabidopsis thaliana col (see salicylate glucosides biosynthesis I) [PMID 18248508].
